Organism: Sphaerochaeta halotolerans. Proteins placed by automatic annotation (unreviewed entries).

Sub-pathway: L-methionine from S-methyl-5-thio-alpha-D-ribose 1-phosphate
Step 1 of 6: S-methyl-5-thioribose-1-phosphate isomerase (EC 5.3.1.23). Genes: mtnA (DYP60_10210, A0A372MEX9), mtnA (DYP60_04810, A0A372MHW6)
  5-(methylsulfanyl)-alpha-D-ribose 1-phosphate = 5-(methylsulfanyl)-D-ribulose 1-phosphate [RHEA:19989]

Pathway: L-methionine biosynthesis via salvage pathway (amino-acid biosynthesis) in Sphaerochaeta halotolerans.
